Pathway: Two-component system - Solibaculum mannosilyticum
KEGG pathway sman02020
Organism: Solibaculum mannosilyticum (Prokaryotes > Bacteria > Clostridia > Solibaculum)
Derived from the reference map by orthology, which does not show that the pathway is active here.
Only part of this genome's gene assignments is listed here.
Class: Environmental Information Processing > Signal transduction

Interactions and regulation (reference wiring, genes placed by orthology)
  Key: -> activation, -| inhibition, => induced expression, =| repressed expression, --- binding, -+- dissociation, ..> indirect effect, -/- lost interaction, ... state change.
  kdpE => kdpA; kdpB; kdpC
  Bacitracin is linked to the complex of C12CBH8_10260 [braE] + C12CBH8_10270 [braD] (relation type not given)
  C12CBH8_10260 [braE] -> C12CBH8_10280 [braS]

Genes
  kdpA (C12CBH8_07030): potassium-transporting ATPase potassium-binding subunit [K01546]
  kdpB (C12CBH8_07020): potassium-transporting ATPase ATP-binding subunit [K01547; EC 7.2.2.6]
  kdpC (C12CBH8_07010): potassium-transporting ATPase KdpC subunit [K01548]
  mnaA (C12CBH8_04450): UDP-N-acetylglucosamine 2-epimerase (non-hydrolysing) [K01791; EC 5.1.3.14]
  C12CBH8_20690: glutamine synthetase [K01915; EC 6.3.1.2]
  C12CBH8_18850: phosphate-binding protein [K02040]
  dnaA (C12CBH8_00010): chromosomal replication initiator protein [K02313]
  C12CBH8_09300: hypothetical protein [K07260; EC 3.4.17.14]
  phoB (C12CBH8_18830): two-component system, OmpR family, alkaline phosphatase synthesis response regulator PhoP [K07658]
  kdpE (C12CBH8_07050): two-component system, OmpR family, KDP operon response regulator KdpE [K07667]
  spo0A (C12CBH8_15490): two-component system, response regulator, stage 0 sporulation protein A [K07699]
  C12CBH8_20170: histidine kinase [K07718; EC 2.7.13.3]
  C12CBH8_05770: hypothetical protein [K11621]
  C12CBH8_10280: sensor histidine kinase [K19081; EC 2.7.13.3]
  C12CBH8_10270: ABC transporter ATP-binding protein [K19083]
  C12CBH8_10260: ABC transporter permease [K19084]
